Organism: Wuchereria bancrofti. Proteins placed by automatic annotation (unreviewed entries).

Other members. Genes: WBA_LOCUS12813 (J9E8M1), WBA_LOCUS686 (A0A3P7DBM8)

Pathway: isopentenyl diphosphate biosynthesis via mevalonate pathway (isoprenoid biosynthesis) in Wuchereria bancrofti.
